# Monoterpenoid biosynthesis - Rhododendron vialii
KEGG pathway rvl00902
Organism: Rhododendron vialii (Eukaryotes > Plants > Eudicots > Heath family)
Projected from a reference pathway through KEGG orthologs, so not all of it need apply to this organism.
Class: Metabolism > Metabolism of terpenoids and polyketides

## Reactions
* (6E)-8-Hydroxygeraniol => (6E)-8-Oxogeranial. (6E)-8-Hydroxygeraniol + 2 NADP+ <=> (6E)-8-Oxogeranial + 2 NADPH + 2 H+ (R08499, EC 1.1.1.324). Catalysed by 8-hydroxygeraniol dehydrogenase: 131304268, 131304269, 131304270, 131304271, 131304272, 131304273, 131304274, 131331472, 131331476, 131331477.
* cis-trans-Nepetalactol => 7-Deoxyloganetic alcohol. cis-trans-Nepetalactol + [Reduced NADPH---hemoprotein reductase] + Oxygen <=> 7-Deoxyloganetic alcohol + [Oxidized NADPH---hemoprotein reductase] + H2O (R12231, EC 1.14.14.161). Catalysed by nepetalactol monooxygenase: 131318407, 131318409.
* 7-Deoxyloganetic alcohol => Iridotrial. 7-Deoxyloganetic alcohol + [Reduced NADPH---hemoprotein reductase] + Oxygen <=> Iridotrial + [Oxidized NADPH---hemoprotein reductase] + 2 H2O (R12253, EC 1.14.14.161). Catalysed by nepetalactol monooxygenase: 131318407, 131318409.
* Iridotrial => 7-Deoxyloganetate. Iridotrial + [Reduced NADPH---hemoprotein reductase] + Oxygen <=> 7-Deoxyloganetate + [Oxidized NADPH---hemoprotein reductase] + H2O (R12182, EC 1.14.14.161). Catalysed by nepetalactol monooxygenase: 131318407, 131318409.
* (-)-Menthone => (+)-Neomenthol. (+)-Neomenthol + NADP+ <=> (-)-Menthone + NADPH + H+ (R02548, EC 1.1.1.208). Catalysed by (+)-neomenthol dehydrogenase: 131302914, 131316960, 131316961, 131322606, 131333299, 131333301, 131333302.
